(R)-pantothenate biosynthesis in endosymbiont of Tevnia jerichonana (vent Tica)

Class: Cofactor biosynthesis. Proteins placed by automatic annotation (unreviewed entries).

Sub-pathway: (R)-pantoate from 3-methyl-2-oxobutanoate
Step 1 of 2: 3-methyl-2-oxobutanoate hydroxymethyltransferase (EC 2.1.2.11). Genes: panB (TevJSym_ac01090, G2FCI3)
  (6R)-5,10-methylene-5,6,7,8-tetrahydrofolate + 3-methyl-2-oxobutanoate + H2O = 2-dehydropantoate + (6S)-5,6,7,8-tetrahydrofolate [RHEA:11824]

Sub-pathway: beta-alanine from L-aspartate
Step 1 of 1: aspartate 1-decarboxylase (EC 4.1.1.11). Genes: panD (TevJSym_ac01070, G2FCI1)
  L-aspartate + H(+) = beta-alanine + CO2 [RHEA:19497]

Sub-pathway: (R)-pantothenate from (R)-pantoate and beta-alanine
Step 1 of 1: pantoate--beta-alanine ligase (AMP-forming) (EC 6.3.2.1). Genes: panC (TevJSym_ac01080, G2FCI2)
  (R)-pantoate + beta-alanine + ATP = (R)-pantothenate + AMP + diphosphate + H(+) [RHEA:10912]
